Cysteine and methionine metabolism - Snodgrassella communis
KEGG pathway scom00270
Organism: Snodgrassella communis (Prokaryotes > Bacteria > Betaproteobacteria > Snodgrassella)
The steps and any description are KEGG's general ones. This genome's genes are matched to them by orthology.
Only part of this genome's gene assignments is listed here.
Class: Metabolism > Amino acid metabolism

Cysteine and methionine are sulfur-containing amino acids. Cysteine is synthesized from serine through different pathways in different organism groups. In bacteria and plants, cysteine is converted from serine (via acetylserine) by transfer of hydrogen sulfide. In animals, methionine-derived homocysteine is used as sulfur source and its condensation product with serine (cystathionine) is converted to cysteine. Cysteine is metabolized to pyruvate in multiple routes. Methionine is an essential amino acid, which animals cannot synthesize. In bacteria and plants, methionine is synthesized from aspartate. S-Adenosylmethionine (SAM), synthesized from methionine and ATP, is a methyl group donor in many important transfer reactions including DNA methylation for regulation of gene expression. SAM may also be used to regenerate methionine in the methionine salvage pathway.

## Cysteine biosynthesis, serine => cysteine (module M00021, complete in this genome)
Step 1: L-Serine <=> O-Acetyl-L-serine. L-Serine + Acetyl-CoA <=> O-Acetyl-L-serine + CoA (R00586, EC 2.3.1.30). Catalysed by serine O-acetyltransferase: cysE (PYG29_03460), PYG29_09210.
Step 2: O-Acetyl-L-serine + Hydrogen sulfide => L-Cysteine. O-Acetyl-L-serine + Hydrogen sulfide <=> L-Cysteine + Acetate (R00897, EC 2.5.1.47). Catalysed by cysteine synthase: cysK (PYG29_07300).

## Methionine salvage pathway (module M00034, partly present)
Step 1: L-Methionine => S-Adenosyl-L-methionine. Orthophosphate + Diphosphate + S-Adenosyl-L-methionine <=> ATP + L-Methionine + H2O (R00177, EC 2.5.1.6). Catalysed by S-adenosylmethionine synthetase: metK (PYG29_02750).
Step 2: S-Adenosyl-L-methionine => S-Adenosylmethioninamine. S-Adenosyl-L-methionine + H+ <=> S-Adenosylmethioninamine + CO2 (R00178, EC 4.1.1.50). Catalysed by S-adenosylmethionine decarboxylase: speD (PYG29_09835).
Step 3: S-Adenosylmethioninamine => 5'-Methylthioadenosine. S-Adenosylmethioninamine + Putrescine <=> 5'-Methylthioadenosine + Spermidine (R01920, EC 2.5.1.16). Catalysed by spermidine synthase: PYG29_09060, PYG29_09855.
Step 4: 5'-Methylthioadenosine => 5-Methylthio-D-ribose. 5'-Methylthioadenosine + H2O <=> Adenine + 5-Methylthio-D-ribose (R01401, EC 3.2.2.9). Catalysed by adenosylhomocysteine nucleosidase: PYG29_05435.
Step 5: 5-Methylthio-D-ribose => S-Methyl-5-thio-D-ribose 1-phosphate. Reaction R04143.
- Alternative to steps 4-5: 5'-Methylthioadenosine => S-Methyl-5-thio-D-ribose 1-phosphate. 5'-Methylthioadenosine + Orthophosphate <=> Adenine + S-Methyl-5-thio-D-ribose 1-phosphate (R01402, EC 2.4.2.28). Catalysed by purine-nucleoside/S-methyl-5'-thioadenosine phosphorylase / adenosine deaminase: pgeF (PYG29_09815).
Step 6: S-Methyl-5-thio-D-ribose 1-phosphate => S-Methyl-5-thio-D-ribulose 1-phosphate. Reaction R04420.
Step 7: S-Methyl-5-thio-D-ribulose 1-phosphate => 2,3-Diketo-5-methylthiopentyl-1-phosphate. Reaction R07392.
Step 8: 2,3-Diketo-5-methylthiopentyl-1-phosphate => 2-Hydroxy-3-keto-5-methylthiopentenyl-1-phosphate. Reaction R07393.
Step 9: 2-Hydroxy-3-keto-5-methylthiopentenyl-1-phosphate => 1,2-Dihydroxy-5-(methylthio)pent-1-en-3-one. 2-Hydroxy-3-keto-5-methylthiopentenyl-1-phosphate + H2O <=> 1,2-Dihydroxy-5-(methylthio)pent-1-en-3-one + Orthophosphate (R07394, EC 3.1.3.87). Catalysed by 2-hydroxy-3-keto-5-methylthiopentenyl-1-phosphate phosphatase: PYG29_10130.
Step 10: 1,2-Dihydroxy-5-(methylthio)pent-1-en-3-one => 4-Methylthio-2-oxobutanoic acid. Reaction R07364.
Step 11: 4-Methylthio-2-oxobutanoic acid => L-Methionine. 4-Methylthio-2-oxobutanoic acid + L-Glutamate <=> L-Methionine + 2-Oxoglutarate (R07396, EC 2.6.1.57). Catalysed by aromatic-amino-acid transaminase: PYG29_04850.

## Methionine biosynthesis, aspartate => homoserine => methionine (module M00017, partly present)
Step 1: L-Aspartate => 4-Phospho-L-aspartate. ATP + L-Aspartate <=> ADP + 4-Phospho-L-aspartate (R00480, EC 2.7.2.4). Catalysed by aspartate kinase: PYG29_07700.
Step 2: 4-Phospho-L-aspartate => L-Aspartate 4-semialdehyde. L-Aspartate 4-semialdehyde + Orthophosphate + NADP+ <=> 4-Phospho-L-aspartate + NADPH + H+ (R02291, EC 1.2.1.11). Catalysed by aspartate-semialdehyde dehydrogenase: asd (PYG29_10320).
Step 3: L-Aspartate 4-semialdehyde <=> L-Homoserine. L-Homoserine + NAD+ <=> L-Aspartate 4-semialdehyde + NADH + H+ (R01773, EC 1.1.1.3). Catalysed by homoserine dehydrogenase: PYG29_06755. Alternatively: L-Homoserine + NADP+ <=> L-Aspartate 4-semialdehyde + NADPH + H+ (R01775, EC 1.1.1.3). Catalysed by homoserine dehydrogenase: PYG29_06755.
Step 4: L-Homoserine <=> O-Succinyl-L-homoserine. Succinyl-CoA + L-Homoserine <=> CoA + O-Succinyl-L-homoserine (R01777, EC 2.3.1.46). Catalysed by homoserine O-acetyltransferase/O-succinyltransferase: PYG29_07435.
Step 5: O-Succinyl-L-homoserine => L-Cystathionine. O-Succinyl-L-homoserine + L-Cysteine <=> L-Cystathionine + Succinate (R03260, EC 2.5.1.48). Catalysed by cystathionine gamma-synthase: PYG29_03085.
Step 6: From the product of step 3: L-Homoserine => O-Phospho-L-homoserine. Reaction R01771.
Step 7: O-Phospho-L-homoserine => L-Cystathionine. Reaction R13363.
Step 8: L-Cystathionine => L-Homocysteine. Reaction R01286.
Step 9: L-Homocysteine => L-Methionine. 5-Methyltetrahydropteroyltri-L-glutamate + L-Homocysteine <=> Tetrahydropteroyltri-L-glutamate + L-Methionine (R04405, EC 2.1.1.14). Catalysed by 5-methyltetrahydropteroyltriglutamate--homocysteine methyltransferase: metE (PYG29_01285).

## Cysteine biosynthesis, methionine => cysteine (module M00609, partly present)
Step 1: L-Methionine => S-Adenosyl-L-methionine. Reaction R00177 (metK), as in step 1 of module M00034.
Step 2: S-Adenosyl-L-methionine => S-Adenosyl-L-homocysteine. Reaction R10404.
Step 3: S-Adenosyl-L-homocysteine => S-Ribosyl-L-homocysteine. S-Adenosyl-L-homocysteine + H2O <=> S-Ribosyl-L-homocysteine + Adenine (R00194, EC 3.2.2.9). Catalysed by adenosylhomocysteine nucleosidase: PYG29_05435.
Step 4: S-Ribosyl-L-homocysteine => L-Homocysteine. S-Ribosyl-L-homocysteine <=> (S)-4,5-Dihydroxypentane-2,3-dione + L-Homocysteine (R01291, EC 4.4.1.21). Catalysed by S-ribosylhomocysteine lyase: luxS (PYG29_05265).
Step 5: L-Homocysteine => L-Cystathionine. Reaction R10305.
Step 6: L-Cystathionine <=> L-Cysteine. Reaction R01001.

## Further reactions
- L-Homoserine => O-Acetyl-L-homoserine. Acetyl-CoA + L-Homoserine <=> CoA + O-Acetyl-L-homoserine (R01776, EC 2.3.1.31). Catalysed by homoserine O-acetyltransferase/O-succinyltransferase: PYG29_07435.
- O-Acetyl-L-homoserine => L-Homocysteine. O-Acetyl-L-homoserine + Thiosulfate + Thioredoxin + H+ <=> L-Homocysteine + Sulfite + Thioredoxin disulfide + Acetate (R02026). Catalysed by cystathionine gamma-synthase: PYG29_03085.
- O-Acetyl-L-homoserine => L-Cystathionine. O-Acetyl-L-homoserine + L-Cysteine <=> L-Cystathionine + Acetate (R03217, EC 2.5.1.48). Catalysed by cystathionine gamma-synthase: PYG29_03085.
- O-Succinyl-L-homoserine => 2-Oxobutanoate. O-Succinyl-L-homoserine + H2O <=> 2-Oxobutanoate + Succinate + Ammonia (R00999, EC 2.5.1.48). Catalysed by cystathionine gamma-synthase: PYG29_03085.
- 2-Oxobutanoate <=> (S)-2-Aminobutanoate. (S)-2-Aminobutanoate + 2-Oxoglutarate <=> 2-Oxobutanoate + L-Glutamate (R10991, EC 2.6.1.42). Catalysed by branched-chain amino acid aminotransferase: PYG29_07245.
- (S)-2-Aminobutanoate => gamma-L-Glutamyl-L-2-aminobutyrate. ATP + L-Glutamate + (S)-2-Aminobutanoate <=> ADP + Orthophosphate + gamma-L-Glutamyl-L-2-aminobutyrate (R10993, EC 6.3.2.2). Catalysed by glutamate---cysteine ligase: gshA (PYG29_07890).
- O-Succinyl-L-homoserine => L-Homocysteine. O-Succinyl-L-homoserine + Hydrogen sulfide <=> L-Homocysteine + Succinate (R01288, EC 2.5.1.48). Catalysed by cystathionine gamma-synthase: PYG29_03085.
- 3-Sulfino-L-alanine <=> L-Alanine + Sulfur dioxide (R00863, EC 4.1.1.12). Catalysed by aspartate 4-decarboxylase: PYG29_06890.
- Mercaptopyruvate => 3-Mercaptolactate. 3-Mercaptolactate + NAD+ <=> Mercaptopyruvate + NADH + H+ (R03104, EC 1.1.1.27). Catalysed by L-lactate dehydrogenase: PYG29_02040.
- L-Cysteine <=> D-Cysteine (R00903, EC 5.1.1.10). Catalysed by amino-acid racemase: PYG29_07540.
- O-Phospho-L-serine <=> 3-Phosphonooxypyruvate. O-Phospho-L-serine + 2-Oxoglutarate <=> 3-Phosphonooxypyruvate + L-Glutamate (R04173, EC 2.6.1.52). Catalysed by phosphoserine aminotransferase: serC (PYG29_05805).
- O-Phospho-L-serine => L-Cysteine. O-Phospho-L-serine + Hydrogen sulfide <=> L-Cysteine + Orthophosphate (R07274, EC 2.5.1.47). Catalysed by cysteine synthase: cysK.
- (2R)-3-Sulfolactate <=> 3-Sulfopyruvate. (2R)-3-Sulfolactate + NAD+ <=> 3-Sulfopyruvate + NADH + H+ (R07136, EC 1.1.1.37). Catalysed by malate dehydrogenase: PYG29_07425.

## Modules complete in this genome
- Cysteine biosynthesis, serine => cysteine (M00021)
